L-phenylalanine degradation in Allobosea lupini

Class: Amino-acid degradation. Proteins placed by automatic annotation (unreviewed entries).

Sub-pathway: acetoacetate and fumarate from L-phenylalanine
Step 4 of 6: homogentisate 1,2-dioxygenase (EC 1.13.11.5). Genes: hmgA (SAMN04515666_103257, A0A1H7NTT6)
  homogentisate + O2 = 4-maleylacetoacetate + H(+) [RHEA:15449]
